Lysine biosynthesis in Desulfobacula toluolica Tol2

Genome GCF_000307105.1 (Thermodesulfobacteriota); 8 of 12 orthologous groups present.

- MetL1, Aspartate kinase (COG0527; EC 2.7.2.4): TOL2_RS05890 (WP_014956598.1, 407 aa)
  L-aspartate + ATP = 4-phospho-L-aspartate + ADP
- Asd, Aspartate-semialdehyde dehydrogenase (COG0136; EC 1.2.1.11): TOL2_RS15260 (WP_014958220.1, 368 aa)
  L-aspartate 4-semialdehyde + phosphate + NADP(+) = 4-phospho-L-aspartate + NADPH + H(+)
- DapA, 4-hydroxy-tetrahydrodipicolinate synthase (COG0329; EC 4.3.3.7): TOL2_RS03035 (WP_014956078.1, 344 aa)
  L-aspartate 4-semialdehyde + pyruvate = (2S,4S)-4-hydroxy-2,3,4,5-tetrahydrodipicolinate + H2O + H(+)
- DapB, 4-hydroxy-tetrahydrodipicolinate reductase (COG0289; EC 1.17.1.8): TOL2_RS16830 (WP_014958499.1, 277 aa)
  (1) (S)-2,3,4,5-tetrahydrodipicolinate + NAD(+) + H2O = (2S,4S)-4-hydroxy-2,3,4,5-tetrahydrodipicolinate + NADH + H(+). (2) (S)-2,3,4,5-tetrahydrodipicolinate + NADP(+) + H2O = (2S,4S)-4-hydroxy-2,3,4,5-tetrahydrodipicolinate + NADPH + H(+)
- DapF, Diaminopimelate epimerase (COG0253; EC 5.1.1.7): TOL2_RS04825 (WP_014956404.1, 281 aa)
  (2S,6S)-2,6-diaminopimelate = meso-2,6-diaminopimelate
- LysA, Diaminopimelate decarboxylase (COG0019; EC 4.1.1.20): TOL2_RS00625 (WP_014955636.1, 388 aa), TOL2_RS01790 (WP_014955846.1, 430 aa), TOL2_RS12455 (WP_014957793.1, 420 aa), TOL2_RS19170 (WP_014958941.1, 432 aa)
  meso-2,6-diaminopimelate + H(+) = L-lysine + CO2
- LysX, LysW-2-aminoadipate ligase (COG0189; EC 6.3.2.43): TOL2_RS06650 (WP_014956745.1, 259 aa), TOL2_RS12385 (WP_014957780.1, 334 aa), TOL2_RS13680 (WP_014958016.1, 313 aa)
  [amino-group carrier protein]-C-terminal-L-glutamate + L-2-aminoadipate + ATP = [amino-group carrier protein]-C-terminal-N-(1,4-dicarboxybutan-1-yl)-L-glutamine + ADP + phosphate + H(+)
- Saccharopine reductase, EC 1.5.1.10 (COG1748): TOL2_RS00630 (WP_014955637.1, 397 aa)
Not found in this genome: DapD (COG2171), AbgB (COG1473), ARO8 (COG1167), Lys2b (COG3320)
